One subsystem of AGORA2 Acinetobacter guillouiae MSP4 18, a genome-scale metabolic model of Acinetobacter guillouiae MSP4 18, version 2.01: 14 reactions and 8 genes.

reaction | equation | compartment | EC | gene rule | PMID
1-deoxy-D-xylulose 5-phosphate synthase | Glyceraldehyde 3-phosphate + H+ + Pyruvate -> CO2 + 1-deoxy-D-xylulose 5-phosphate | cytosol | 4.1.3.37 | L291_RS11195 | -
1-deoxy-D-xylulose reductoisomerase, reversible | 1-deoxy-D-xylulose 5-phosphate + H+ + NADPH <-> 2-C-methyl-D-erythritol 4-phosphate + NADP+ | cytosol | 1.1.1.267 | L291_RS07630 | -
2-C-methyl-D-erythritol 4-phosphate cytidylyltransferase | 2-C-methyl-D-erythritol 4-phosphate + CTP + H+ -> 4-(cytidine 5-diphospho)-2-C-methyl-D-erythritol + Diphosphate | cytosol | 2.7.7.60 | L291_RS20965 | -
4-(cytidine 5-diphospho)-2-C-methyl-D-erythritol kinase | 4-(cytidine 5-diphospho)-2-C-methyl-D-erythritol + ATP -> 2-phospho-4-(cytidine 5-diphospho)-2-C-methyl-D-erythritol + ADP + H+ | cytosol | 2.7.1.148 | L291_RS05575 | -
2-C-methyl-D-erythritol 2,4-cyclodiphosphate synthase | 2-phospho-4-(cytidine 5-diphospho)-2-C-methyl-D-erythritol -> 2-C-methyl-D-erythritol 2,4-cyclodiphosphate + CMP | cytosol | 4.6.1.12 | L291_RS14220 | -
2C-methyl-D-erythritol 2,4 cyclodiphosphate dehydratase | 2-C-methyl-D-erythritol 2,4-cyclodiphosphate + NADH -> 1-hydroxy-2-methyl-2-(E)-butenyl 4-diphosphate + H2O + NAD+ | cytosol | 1.17.7.1 | L291_RS11865 | -
1-hydroxy-2-methyl-2-(E)-butenyl 4-diphosphate reductase (dmpp) | 1-hydroxy-2-methyl-2-(E)-butenyl 4-diphosphate + H+ + NADH -> Dimethylallyl diphosphate + H2O + NAD+ | cytosol | 1.17.1.2 | L291_RS08655 | -
4-hydroxy-3-methylbut-2-enyl diphosphate reductase (NADP), reversible | 1-hydroxy-2-methyl-2-(E)-butenyl 4-diphosphate + H+ + NADPH <-> Dimethylallyl diphosphate + H2O + NADP+ | cytosol | 1.17.1.2 | L291_RS08655 | -
1-hydroxy-2-methyl-2-(E)-butenyl 4-diphosphate reductase (ipdp) | 1-hydroxy-2-methyl-2-(E)-butenyl 4-diphosphate + H+ + NADH -> H2O + Isopentenyl diphosphate + NAD+ | cytosol | 1.17.1.2 | L291_RS08655 | -
all-trans-Heptaprenyltransferase | all-trans-Heptaprenyl diphosphate + Isopentenyl diphosphate -> all-trans-Octaprenyl diphosphate + Diphosphate | cytosol | 2.5.1.90 | - | -
trans-hexaprenyltranstransferase | all-trans-Hexaprenyl diphosphate + Isopentenyl diphosphate -> all-trans-Heptaprenyl diphosphate + Diphosphate | cytosol | 2.5.1.30 | - | -
Hexaprenyl-pyrophosphate-synthase | Farnesyl diphosphate + 3 Isopentenyl diphosphate -> all-trans-Hexaprenyl diphosphate + 3 Diphosphate | cytosol | 2.5.1.83 | - | -
isopentenyl-diphosphateNAD(P)+ oxidoreductase | 1-hydroxy-2-methyl-2-(E)-butenyl 4-diphosphate + H+ + NADPH -> H2O + Isopentenyl diphosphate + NADP+ | cytosol | 1.17.1.2 | L291_RS08655 | -
solanesyl-diphosphate:4-hydroxybenzoate nonaprenyltransferase | 4-hydroxybenzoate + all-trans-Nonaprenyl diphosphate; solanesyl diphosphate <-> Nonaprenyl-4-hydroxybenzoate + Diphosphate | cytosol | - | L291_RS01905 | -

Genes: L291_RS05575, L291_RS08655, L291_RS07630, L291_RS11195, L291_RS11865, L291_RS14220, L291_RS20965, L291_RS01905

Subsystem: Terpenoid backbone biosynthesis